Pathway: Peroxisome - Kytococcus sedentarius
KEGG pathway kse04146
Organism: Kytococcus sedentarius (Prokaryotes > Bacteria > Actinomycetota > Kytococcus)
Genes are placed on KEGG's reference pathway by orthology. The organism may not use every step.
Only part of this genome's gene assignments is listed here.
Class: Cellular Processes > Transport and catabolism

Peroxisomes are essential organelles that play a key role in redox signalling and lipid homeostasis. They contribute to many crucial metabolic processes such as fatty acid oxidation, biosynthesis of ether lipids and free radical detoxification. The biogenesis of peroxisomes starts with the early peroxins PEX3, PEX16 and PEX19 and proceeds via several steps. The import of membrane proteins into peroxisomes needs PEX19 for recognition, targeting and insertion via docking at PEX3. Matrix proteins in the cytosol are recognized by peroxisomal targeting signals (PTS) and transported to the docking complex at the peroxisomal membrane. Peroxisomes' deficiencies lead to severe and often fatal inherited peroxisomal disorders (PD). PDs are usually classified in two groups. The first group is disorders of peroxisome biogenesis which include Zellweger syndrome, and the second group is single peroxisomal enzyme deficiencies.

Genes:
* Ksed_19690: isocitrate dehydrogenase, NADP-dependent, monomeric type [K00031; EC 1.1.1.42]
* Ksed_21270: acyl-CoA dehydrogenase [K00232; EC 1.3.3.6]
* Ksed_21580: hydroxymethylglutaryl-CoA lyase [K01640; EC 4.1.3.4]
* Ksed_01070: acyl-CoA synthetase (AMP-forming)/AMP-acid ligase II [K01897; EC 6.2.1.3]
* Ksed_01120: AMP-forming long-chain acyl-CoA synthetase [K01897; EC 6.2.1.3]
* Ksed_16820: AMP-forming long-chain acyl-CoA synthetase [K01897; EC 6.2.1.3]
* Ksed_19160: Zn-finger containing NTP pyrophosphohydrolase [K03426; EC 3.6.1.22]
* Ksed_00480: catalase [K03781; EC 1.11.1.6]
* Ksed_09640: catalase [K03781; EC 1.11.1.6]
